Lipoprotein biosynthesis (N-acyl transfer) in Mycobacterium liflandii 128FXT

Class: Protein modification. Proteins placed by automatic annotation (unreviewed entries).

Member: apolipoprotein N-acyltransferase (EC 2.3.1.269). Genes: ppm1A (MULP_02785, L7V7L3), lnt (MULP_03616, L7VCX8)
  N-terminal S-1,2-diacyl-sn-glyceryl-L-cysteinyl-[lipoprotein] + a glycerophospholipid = N-acyl-S-1,2-diacyl-sn-glyceryl-L-cysteinyl-[lipoprotein] + a 2-acyl-sn-glycero-3-phospholipid + H(+) [RHEA:48228]
